# Cell wall organisation > pectin > homogalacturonan > biosynthesis > GAUT1:GAUT7 galacturonosyltransferase heterodimer > component GAUT7

Organism: Saccharum spontaneum
Source: MapMan bin assignment (PLAZA 5.0)

Genes assigned to this bin (12):
- Sspon.01G0038070-1B
- Sspon.01G0038070-1P
- Sspon.01G0038070-2C
- Sspon.01G0038070-2P
- Sspon.01G0038070-3D
- Sspon.07G0005470-1A
- Sspon.07G0005470-2C
- Sspon.07G0005470-3D
- Sspon.07G0017630-4D
- Sspon.07G0028680-1B
- Sspon.07G0028680-1P
- Sspon.07G0028680-2D

Identifier: 21.3.1.1.1.2
Parent bin: Cell wall organisation > pectin > homogalacturonan > biosynthesis > GAUT1:GAUT7 galacturonosyltransferase heterodimer
